Glutathione metabolism in Vitreoscilla massiliensis CSUR P2036
Subsystem of AGORA2 Vitreoscilla massiliensis CSUR P2036, a genome-scale metabolic model of Vitreoscilla massiliensis CSUR P2036, version 2.01. It holds 6 reactions and 8 genes.

1. (5-Glutamyl)-peptide:amino-acid 5-glutamyltransferase (5GLUP5T1), EC 2.3.2.2
   L-3-Cyanoalanine + L-glutamate + H+ ⇌ gamma-Glutamyl-beta-cyanoalanine + H2O  (cytosol)
   Genes: BN3003_RS04485 or BN3003_RS03415

2. (5-Glutamyl)-peptide:amino-acid 5-glutamyltransferase (5GLUP5T2), EC 2.3.2.2
   L-3-Cyanoalanine + L-glutamate + 2 H+ → gamma-Glutamyl-3-aminopropiononitrile + CO2 + H2O  (cytosol)
   Genes: BN3003_RS03415 or BN3003_RS04485

3. Alanyl Aminopeptidase (Cys-Gly) (AMPTASECG), EC 3.4.11.1, 3.4.11.2, 3.4.11.23, 3.4.13.-, 3.4.13.18
   L-cysteinylglycine + H2O → L-cysteine + Glycine  (cytosol)
   Genes: BN3003_RS09605 or BN3003_RS17330 or BN3003_RS09870

4. Glutathione Synthetase (GTHS), EC 6.3.2.3
   ATP + gamma-L-Glutamyl-L-cysteine + Glycine → ADP + Reduced glutathione + H+ + phosphate  (cytosol)
   Genes: BN3003_RS14590

5. Glutathione Peroxidase (GTHP), EC 1.11.1.9
   2 Reduced glutathione + Hydrogen peroxide → Oxidized glutathione + 2 H2O  (cytosol)
   Genes: BN3003_RS17265 or BN3003_RS12125

6. Gamma-glutamyltransferase (GGTA), EC 2.3.2.2
   L-cysteinylglycine + L-glutamate → Reduced glutathione + H2O  (cytosol)
   Genes: BN3003_RS03415 or BN3003_RS04485